# 29912.t000221 targets

Organism: Ricinus communis
Source: PlantRegMap
Method: promoter motif matches that lie in conserved elements or pass the FunTFBS conservation filter

Targets with a functional binding site (FunTFBS) (6):
29769.t000017, 30190.t000298, 27504.t000009, 29693.t000123, 29589.t000054, 27751.t000001

Targets with a motif in a conserved element (39):
27749.t000003, 27810.t000021, 27942.t000005, 28161.t000001, 28320.t000048, 29092.t000026, 29250.t000012, 29333.t000050, 29629.t000067, 29646.t000016, 29654.t000010, 29693.t000060, 29726.t000091, 29737.t000060, 29739.t000029, 29742.t000014, 29742.t000035, 29778.t000004, 29801.t000089, 29804.t000089, 29848.t000112, 29854.t000035, 29889.t000103, 29942.t000009, 30024.t000061,
30054.t000034, 30066.t000042, 30076.t000128, 30113.t000004, 30128.t000435, 30131.t000002, 30147.t000404, 30147.t000504, 30147.t000643, 30147.t000787, 30170.t000012, 30170.t000120, 30170.t000586, 30190.t000111
